Peptidoglycan recycling in Rheinheimera mesophila

Class: Cell wall biogenesis. Proteins placed by automatic annotation (unreviewed entries).

Member: anhydro-N-acetylmuramic acid kinase (EC 2.7.1.170). Genes: anmK (EIK76_05505, A0A3P3QQI5)
  1,6-anhydro-N-acetyl-beta-muramate + ATP + H2O = N-acetyl-D-muramate 6-phosphate + ADP + H(+) [RHEA:24952]
Member: UDP-N-acetylmuramate L-alanyl-gamma-D-glutamyl-meso-2,6-diaminoheptanedioate ligase (EC 6.3.2.45). Genes: mpl (EIK76_06440, A0A3P3QTL7)
  UDP-N-acetyl-alpha-D-muramate + L-alanyl-gamma-D-glutamyl-meso-2,6-diaminopimelate + ATP = UDP-N-acetyl-alpha-D-muramoyl-L-alanyl-gamma-D-glutamyl-meso-2,6-diaminopimelate + ADP + phosphate + H(+) [RHEA:29563]
